Organism: Agrobacterium oryzihabitans. Proteins placed by automatic annotation (unreviewed entries).

Member: 2-methoxy-6-polyprenyl-1,4-benzoquinol methylase (EC 2.1.1.201); demethylmenaquinone methyltransferase (EC 2.1.1.163). Genes: ubiE (G3A56_09860, A0A7L5BHB1)
  a 2-methoxy-6-(all-trans-polyprenyl)benzene-1,4-diol + S-adenosyl-L-methionine = a 5-methoxy-2-methyl-3-(all-trans-polyprenyl)benzene-1,4-diol + S-adenosyl-L-homocysteine + H(+) [RHEA:28286]
  a 2-demethylmenaquinol + S-adenosyl-L-methionine = a menaquinol + S-adenosyl-L-homocysteine + H(+) [RHEA:42640]
Member: 3-demethylubiquinol 3-O-methyltransferase (EC 2.1.1.64); 2-polyprenyl-6-hydroxyphenol methylase (EC 2.1.1.222). Genes: ubiG (G3A56_19335, A0A7L5BMP2)
  a 3-demethylubiquinol + S-adenosyl-L-methionine = a ubiquinol + S-adenosyl-L-homocysteine + H(+) [RHEA:44380]
  a 3-(all-trans-polyprenyl)benzene-1,2-diol + S-adenosyl-L-methionine = a 2-methoxy-6-(all-trans-polyprenyl)phenol + S-adenosyl-L-homocysteine + H(+) [RHEA:31411]
Other members. Genes: G3A56_01125 (A0A7L5BD55), ubiB (G3A56_09865, A0A7L5BHF1), G3A56_12020 (A0A7L5BKS7)

Pathway: ubiquinone biosynthesis (cofactor biosynthesis) in Agrobacterium oryzihabitans.
